Organism: Maribius THAF1, genome GCF_009363795.1 (Alphaproteobacteria); 5 of 8 orthologous groups of one pathway present.

- PdxB, 4-phosphoerythronate dehydrogenase (COG1052; EC 1.1.1.290): FIU81_RS00985 (WP_124111118.1, 307 aa), FIU81_RS05015 (WP_254696003.1, 321 aa), FIU81_RS12695 (WP_124110716.1, 328 aa), FIU81_RS12985 (WP_124110664.1, 312 aa)
  4-phospho-D-erythronate + NAD(+) = (R)-3-hydroxy-2-oxo-4-phosphooxybutanoate + NADH + H(+)
- dxs, Deoxyxylulose-5-phosphate synthase (COG1154; EC 2.2.1.7): FIU81_RS14615 (WP_124110346.1, 641 aa)
  D-glyceraldehyde 3-phosphate + pyruvate + H(+) = 1-deoxy-D-xylulose 5-phosphate + CO2
- pdxA, 4-hydroxy-L-threonine phosphate dehydrogenase PdxA (COG1995; EC 1.1.1.262): FIU81_RS10395 (WP_124111607.1, 327 aa)
  4-(phosphooxy)-L-threonine + NAD(+) = 3-amino-2-oxopropyl phosphate + CO2 + NADH
- pdxJ, Pyridoxine 5'-phosphate synthase PdxJ (COG0854; EC 2.6.99.2): FIU81_RS02590 (WP_124111413.1, 247 aa)
  3-amino-2-oxopropyl phosphate + 1-deoxy-D-xylulose 5-phosphate = pyridoxine 5'-phosphate + phosphate + 2 H2O + H(+)
- pdxH, Pyridoxine/pyridoxamine 5'-phosphate oxidase (COG0259; EC 1.4.3.5): FIU81_RS05355 (WP_124112459.1, 185 aa), FIU81_RS06805 (WP_254696047.1, 181 aa)
  (1) pyridoxamine 5'-phosphate + O2 + H2O = pyridoxal 5'-phosphate + H2O2 + NH4(+). (2) pyridoxine 5'-phosphate + O2 = pyridoxal 5'-phosphate + H2O2
Not found in this genome: pdxK (COG2240), SNZ1 (COG0214), SNZ2 (COG0311)

Pathway or system: Pyridoxal phosphate biosynthesis.
